# One carbon pool by folate - Thunnus thynnus (Atlantic bluefin tuna)
KEGG pathway tty00670
Organism: Thunnus thynnus (Atlantic bluefin tuna) (Eukaryotes > Animals > Fishes > other Teleostei)
Projected from a reference pathway through KEGG orthologs, so not all of it need apply to this organism.
Class: Metabolism > Metabolism of cofactors and vitamins

## Methionine degradation (module M00035, complete in this genome)
Step 1: L-Methionine => S-Adenosyl-L-methionine. Orthophosphate + Diphosphate + S-Adenosyl-L-methionine <=> ATP + L-Methionine + H2O (R00177, EC 2.5.1.6). Catalysed by S-adenosylmethionine synthetase: mat2aa (137170580), mat2al (137171057), 137171680, mat2b (137196236), mat1a (137197056), mat2ab (137197286).
Step 2: S-Adenosyl-L-methionine => S-Adenosyl-L-homocysteine. S-Adenosyl-L-methionine + DNA cytosine <=> S-Adenosyl-L-homocysteine + 5-Methylcytosine in DNA (R04858, EC 2.1.1.37). Catalysed by DNA (cytosine-5)-methyltransferase 1: dnmt1 (137168555); DNA (cytosine-5)-methyltransferase 3: 137169352, dnmt3ab (137200378).
Step 3: S-Adenosyl-L-homocysteine => L-Homocysteine. S-Adenosyl-L-homocysteine + H2O <=> Adenosine + L-Homocysteine (R00192, EC 3.13.2.1). Catalysed by adenosylhomocysteinase: ahcyl2b (137176141), ahcy (137181001), 137181565, ahcyl1 (137184401).
Step 4: L-Serine + L-Homocysteine => L-Cystathionine. L-Serine + L-Homocysteine <=> L-Cystathionine + H2O (R01290, EC 4.2.1.22). Catalysed by cystathionine beta-synthase: 137176812, cbsb (137192834).

## Betaine biosynthesis, choline => betaine (module M00555, complete in this genome)
Step 1: Choline => Betaine aldehyde. Choline + Acceptor <=> Betaine aldehyde + Reduced acceptor (R01025, EC 1.1.99.1). Catalysed by choline dehydrogenase: chdh (137184232).
Step 2: Betaine aldehyde => Betaine. Betaine aldehyde + NAD+ + H2O <=> Betaine + NADH + 2 H+ (R02565, EC 1.2.1.8). Catalysed by aldehyde dehydrogenase family 7 member A1: aldh7a1 (137187736). Alternatively: Betaine aldehyde + NADP+ + H2O <=> Betaine + NADPH + 2 H+ (R02566, EC 1.2.1.8). Catalysed by aldehyde dehydrogenase family 7 member A1: aldh7a1.

## Betaine metabolism, animals, betaine => glycine (module M00974, complete in this genome)
Step 1: Betaine => N,N-Dimethylglycine. Reaction R02821. No gene is listed for this step.
Step 2: N,N-Dimethylglycine => Sarcosine. N,N-Dimethylglycine + Tetrahydrofolate + Electron-transferring flavoprotein <=> Sarcosine + 5,10-Methylenetetrahydrofolate + Reduced electron-transferring flavoprotein (R01565, EC 1.5.8.4). Catalysed by dimethylglycine dehydrogenase: dmgdh (137170792).
Step 3: Sarcosine => Glycine. Sarcosine + Tetrahydrofolate + Electron-transferring flavoprotein <=> Glycine + 5,10-Methylenetetrahydrofolate + Reduced electron-transferring flavoprotein (R00611, EC 1.5.8.3). Catalysed by sarcosine dehydrogenase: sardh (137170330).

## C1-unit interconversion, eukaryotes (module M00141, partly present)
Step 1: Tetrahydrofolate <=> 5,10-Methylenetetrahydrofolate. 5,10-Methylenetetrahydrofolate + Glycine + H2O <=> Tetrahydrofolate + L-Serine (R00945, EC 2.1.2.1). Catalysed by glycine hydroxymethyltransferase: shmt2 (137181268), 137184259, shmt1 (137200928).
Step 2: 5,10-Methylenetetrahydrofolate <=> 5,10-Methenyltetrahydrofolate. Reaction R01220 or R01218. No gene is listed for this step.
Step 3: 5,10-Methenyltetrahydrofolate <=> 10-Formyltetrahydrofolate. Reaction R01655. No gene is listed for this step.
Step 4: 10-Formyltetrahydrofolate <=> Tetrahydrofolate. Tetrahydrofolate + Formate + ATP <=> ADP + Orthophosphate + 10-Formyltetrahydrofolate (R00943, EC 6.3.4.3). Catalysed by monofunctional C1-tetrahydrofolate synthase, mitochondrial: mthfd1l (137168949).

## Further reactions
- 5-Methyltetrahydrofolate <=> Tetrahydrofolate. 5-Methyltetrahydrofolate + L-Homocysteine <=> Tetrahydrofolate + L-Methionine (R00946, EC 2.1.1.13). Catalysed by 5-methyltetrahydrofolate--homocysteine methyltransferase: mtr (137171651).
- Tetrahydrofolate <=> 5,10-Methylenetetrahydrofolate. [Protein]-S8-aminomethyldihydrolipoyllysine + Tetrahydrofolate <=> Dihydrolipoylprotein + 5,10-Methylenetetrahydrofolate + Ammonia (R04125, EC 2.1.2.10). Catalysed by glycine cleavage system T protein (aminomethyltransferase): amt (137184221).
- 5,10-Methylenetetrahydrofolate => 5-Methyltetrahydrofolate. 5-Methyltetrahydrofolate + NADP+ <=> 5,10-Methylenetetrahydrofolate + NADPH + H+ (R01224, EC 1.5.1.53). Catalysed by methylenetetrahydrofolate reductase (NADPH): mthfr (137183985).
- Dihydrofolate <=> Tetrahydrofolate. Tetrahydrofolate + NAD+ <=> Dihydrofolate + NADH + H+ (R00936, EC 1.5.1.3). Catalysed by dihydrofolate reductase: zgc:153031 (137182765), dhfr (137190770).
- Dihydrofolate <=> Tetrahydrofolate. Tetrahydrofolate + NADP+ <=> Dihydrofolate + NADPH + H+ (R00939, EC 1.5.1.3). Catalysed by dihydrofolate reductase: zgc:153031, dhfr.
- 5,10-Methenyltetrahydrofolate => Folinic acid. Folinic acid <=> 5,10-Methenyltetrahydrofolate + H2O (R02300, EC 2.1.2.10). Catalysed by glycine cleavage system T protein (aminomethyltransferase): amt.
- Folinic acid => 5,10-Methenyltetrahydrofolate. ATP + Folinic acid + H+ <=> ADP + Orthophosphate + 5,10-Methenyltetrahydrofolate (R02301, EC 6.3.3.2). Catalysed by 5-formyltetrahydrofolate cyclo-ligase: mthfs (137188302).
- 5,10-Methenyltetrahydrofolate <=> 5-Formiminotetrahydrofolate. 5-Formiminotetrahydrofolate + H+ <=> 5,10-Methenyltetrahydrofolate + Ammonia (R02302, EC 4.3.1.4). Catalysed by glutamate formiminotransferase / formiminotetrahydrofolate cyclodeaminase: ftcd (137176852).
- 5-Formiminotetrahydrofolate <=> Tetrahydrofolate. 5-Formiminotetrahydrofolate + L-Glutamate <=> Tetrahydrofolate + N-Formimino-L-glutamate (R02287, EC 2.1.2.5). Catalysed by glutamate formiminotransferase / formiminotetrahydrofolate cyclodeaminase: ftcd.
- 5,10-Methenyltetrahydrofolate => Tetrahydrofolate. 5'-Phosphoribosylglycinamide + 5,10-Methenyltetrahydrofolate + H2O <=> 5'-Phosphoribosyl-N-formylglycinamide + Tetrahydrofolate (R04326, EC 2.1.2.2). Catalysed by phosphoribosylamine--glycine ligase / phosphoribosylglycinamide formyltransferase / phosphoribosylformylglycinamidine cyclo-ligase: gart (137176938).
- Folinic acid => Tetrahydrofolate. Folinic acid + L-Glutamate <=> Tetrahydrofolate + N-Formyl-L-glutamate (R03189, EC 2.1.2.5). Catalysed by glutamate formiminotransferase / formiminotetrahydrofolate cyclodeaminase: ftcd.
- 10-Formyltetrahydrofolate => Tetrahydrofolate. 10-Formyltetrahydrofolate + NADP+ + H2O <=> Tetrahydrofolate + CO2 + NADPH + H+ (R00941, EC 1.5.1.6). Catalysed by formyltetrahydrofolate dehydrogenase: aldh1l2 (137176305), aldh1l1 (137182133).
- 10-Formyltetrahydrofolate <=> Tetrahydrofolate. 10-Formyltetrahydrofolate + 5'-Phosphoribosylglycinamide <=> Tetrahydrofolate + 5'-Phosphoribosyl-N-formylglycinamide (R04325, EC 2.1.2.2). Catalysed by phosphoribosylamine--glycine ligase / phosphoribosylglycinamide formyltransferase / phosphoribosylformylglycinamidine cyclo-ligase: gart.
- 10-Formyltetrahydrofolate <=> Tetrahydrofolate. 10-Formyltetrahydrofolate + 1-(5'-Phosphoribosyl)-5-amino-4-imidazolecarboxamide <=> Tetrahydrofolate + 1-(5'-Phosphoribosyl)-5-formamido-4-imidazolecarboxamide (R04560, EC 2.1.2.3). Catalysed by phosphoribosylaminoimidazolecarboxamide formyltransferase / IMP cyclohydrolase: atic (137180418).
- Glycine + S-Adenosyl-L-methionine => Sarcosine + S-Adenosyl-L-homocysteine. S-Adenosyl-L-methionine + Glycine <=> S-Adenosyl-L-homocysteine + Sarcosine (R00367, EC 2.1.1.20). Catalysed by glycine N-methyltransferase: gnmt (137199481).
- L-Homocysteine => L-Methionine. S-Methyl-L-methionine + L-Homocysteine <=> 2 L-Methionine (R11063, EC 2.1.1.10). Catalysed by homocysteine S-methyltransferase: zgc:172121 (137188233).
- Folate => Tetrahydrofolate. Tetrahydrofolate + 2 NAD+ <=> Folate + 2 NADH + 2 H+ (R00937, EC 1.5.1.3). Catalysed by dihydrofolate reductase: zgc:153031, dhfr.
- Folate => Tetrahydrofolate. Tetrahydrofolate + 2 NADP+ <=> Folate + 2 NADPH + 2 H+ (R00940, EC 1.5.1.3). Catalysed by dihydrofolate reductase: zgc:153031, dhfr.
- Folate <=> Dihydrofolate. Dihydrofolate + NAD+ <=> Folate + NADH + H+ (R02235, EC 1.5.1.3). Catalysed by dihydrofolate reductase: zgc:153031, dhfr.
- Folate <=> Dihydrofolate. Dihydrofolate + NADP+ <=> Folate + NADPH + H+ (R02236, EC 1.5.1.3). Catalysed by dihydrofolate reductase: zgc:153031, dhfr.

## Other genes on the map
- gldc (137200850): glycine cleavage system P protein (glycine dehydrogenase) [K00281; EC 1.4.4.2]
- dldh (137183621): dihydrolipoyl dehydrogenase [K00382; EC 1.8.1.4]
- gcshb (137182739): glycine cleavage system H protein [K02437]
- 137182960: glycine cleavage system H protein [K02437]

## Modules complete in this genome
- Methionine degradation (M00035)
- Betaine biosynthesis, choline => betaine (M00555)
- Glycine cleavage system (M00621)
- Betaine metabolism, animals, betaine => glycine (M00974)
